Organism: Marchantia polymorpha
Source: MapMan bin assignment (MapMan store resource 538)

Genes assigned to this bin (1):
- mapoly0133s0004

MapMan bin: RNA biosynthesis > RNA polymerase III-dependent transcription > TFIIIe transcription factor complex > component NRPC13/RPC82
Identifier: 15.4.5.1
Parent bin: RNA biosynthesis > RNA polymerase III-dependent transcription > TFIIIe transcription factor complex
